CTP biosynthesis via salvage pathway in Aeromonas molluscorum 848

Class: Pyrimidine metabolism. Proteins placed by automatic annotation (unreviewed entries).

Sub-pathway: CTP from cytidine
Step 1 of 3: uridine/cytidine kinase (EC 2.7.1.48). Genes: udk (G113_12648, R1H277)
  uridine + ATP = UMP + ADP + H(+) [RHEA:16825]
  cytidine + ATP = CMP + ADP + H(+) [RHEA:24674]
